One subsystem of EMBL GEMs Acidihalobacter prosperus DSM 5130, a genome-scale metabolic model of Acidihalobacter prosperus DSM 5130: 3 reactions and 2 genes.
The model file names no subsystems; reactions are grouped by the subsystem or pathway that their identifiers have in BiGG, VMH, KEGG or MetaCyc, so a group may be only a fragment of its pathway.

1. Betaine-aldehyde dehydrogenase, EC 1.2.1.8
   Betaine aldehyde + H2O + NAD+ -> Glycine betaine + 2 H+ + NADH  (cytosol)
   Genes: WP_065089833.1

2. Dihydrolipoamide dehydrogenase
   NAD+ + Dihydrolipoyl carrier protein LarG -> H+ + NADH + Lipoyl carrier protein LarG  (cytosol)

3. SER AL, EC 4.3.1.19
   L-Serine -> H+ + Pyruvate + Ammonia  (cytosol)
   Genes: WP_038091814.1

Genes: WP_065089833.1, WP_038091814.1

Subsystem: Glycine, serine and threonine metabolism